Target: A6JCK4
Organism: Rattus norvegicus (translated from human by orthology)
Identifier: A6JCK4

Regulation collected from pathway and interaction resources:
Sbds (Ribosome maturation protein SBDS) activates A6JCK4 [BioGRID, HINT, SIGNOR; PMID 30545121, 26479198, 21536732]
A0A0G2JSI8 regulates transcription of A6JCK4 [HTRIdb; PMID 20610535]